Alpha-ribazole biosynthesis in Treponema ruminis

Class: Nucleoside biosynthesis. Proteins placed by automatic annotation (unreviewed entries).

Sub-pathway: alpha-ribazole from 5,6-dimethylbenzimidazole
Step 1 of 2: nicotinate-nucleotide--dimethylbenzimidazole phosphoribosyltransferase (EC 2.4.2.21). Genes: cobT (HNP76_002549, A0A7W8GB22)
  5,6-dimethylbenzimidazole + nicotinate beta-D-ribonucleotide = alpha-ribazole 5'-phosphate + nicotinate + H(+) [RHEA:11196]
